Cell cycle organisation > mitosis and meiosis > chromatin condensation > condensin I complex > component CAP-G
Saccharum spontaneum, MapMan bin assignment (PLAZA 5.0)

Identifier: 13.3.1.2.2
Parent bin: Cell cycle organisation > mitosis and meiosis > chromatin condensation > condensin I complex

Genes assigned to this bin (3):
- Sspon.08G0021610-1B
- Sspon.08G0021610-1T
- Sspon.08G0021610-2D
